Organism: Vibrio aerogenes CECT 7868. Proteins placed by automatic annotation (unreviewed entries).

Sub-pathway: L-cysteine from L-serine
Step 1 of 2: serine O-acetyltransferase (EC 2.3.1.30). Genes: cysE_1 (VA7868_00037, A0A1M5U9B1)
  L-serine + acetyl-CoA = O-acetyl-L-serine + CoA [RHEA:24560]
Step 2 of 2: cysteine synthase (EC 2.5.1.47). Genes: cysK (VA7868_02150, A0A1M5Z0L6)
  O-acetyl-L-serine + hydrogen sulfide = L-cysteine + acetate [RHEA:14829]

Pathway: L-cysteine biosynthesis (amino-acid biosynthesis) in Vibrio aerogenes CECT 7868.
